Organism: Trifolium pratense
Source: MapMan bin assignment (PLAZA 5.0)

Component eIF3a (2):
TPR.G7841 TPR.G21472

Component eIF3j (1):
TPR.G19886

Component eIF3k (1):
TPR.G12577

Component eIF3l (1):
TPR.G1330

Component eIF3m (1):
TPR.G4293

Component eIF3b (2):
TPR.G21430, TPR.G40117

Component eIF3c (2):
TPR.G22303, TPR.G32270

Component eIF3d (2):
TPR.G16497, TPR.G1669

Component eIF3e (1):
TPR.G23383

Component eIF3f (2):
TPR.G19852, TPR.G16290

Component eIF3g (2):
TPR.G1466, TPR.G4376

Component eIF3h (1):
TPR.G2903

Component eIF3i (1):
TPR.G39026

MapMan bin: Protein biosynthesis > translation initiation > Pre-Initiation Complex (PIC) module > eIF3 mRNA-to-PIC binding complex
Identifier: 17.4.1.3
Parent bin: Protein biosynthesis > translation initiation > Pre-Initiation Complex (PIC) module
Child terms with annotated genes: Protein biosynthesis > translation initiation > Pre-Initiation Complex (PIC) module > eIF3 mRNA-to-PIC binding complex > component eIF3a (2); Protein biosynthesis > translation initiation > Pre-Initiation Complex (PIC) module > eIF3 mRNA-to-PIC binding complex > component eIF3j (1); Protein biosynthesis > translation initiation > Pre-Initiation Complex (PIC) module > eIF3 mRNA-to-PIC binding complex > component eIF3k (1); Protein biosynthesis > translation initiation > Pre-Initiation Complex (PIC) module > eIF3 mRNA-to-PIC binding complex > component eIF3l (1); Protein biosynthesis > translation initiation > Pre-Initiation Complex (PIC) module > eIF3 mRNA-to-PIC binding complex > component eIF3m (1); Protein biosynthesis > translation initiation > Pre-Initiation Complex (PIC) module > eIF3 mRNA-to-PIC binding complex > component eIF3b (2); Protein biosynthesis > translation initiation > Pre-Initiation Complex (PIC) module > eIF3 mRNA-to-PIC binding complex > component eIF3c (2); Protein biosynthesis > translation initiation > Pre-Initiation Complex (PIC) module > eIF3 mRNA-to-PIC binding complex > component eIF3d (2); Protein biosynthesis > translation initiation > Pre-Initiation Complex (PIC) module > eIF3 mRNA-to-PIC binding complex > component eIF3e (1); Protein biosynthesis > translation initiation > Pre-Initiation Complex (PIC) module > eIF3 mRNA-to-PIC binding complex > component eIF3f (2); Protein biosynthesis > translation initiation > Pre-Initiation Complex (PIC) module > eIF3 mRNA-to-PIC binding complex > component eIF3g (2); Protein biosynthesis > translation initiation > Pre-Initiation Complex (PIC) module > eIF3 mRNA-to-PIC binding complex > component eIF3h (1); Protein biosynthesis > translation initiation > Pre-Initiation Complex (PIC) module > eIF3 mRNA-to-PIC binding complex > component eIF3i (1)
